Clusters of the STRING functional association network
Organism: Fonticula alba

Mixed, incl. FAD/NAD(P)-binding domain, and Aminopeptidase P, N-terminal: H696_05630, H696_05598, H696_05153, H696_04627, H696_04656, H696_03965, H696_03966, H696_04167, H696_03423, H696_03058, H696_01966, H696_02357, H696_01082, H696_01216, H696_00226, H696_00304
FAD/NAD(P)-binding domain, and Aminopeptidase P, N-terminal: H696_05630, H696_05598, H696_05153, H696_04627, H696_04656, H696_03423, H696_03058, H696_01966, H696_01082, H696_01216, H696_00226
Energy dependent regulation of mTOR by LKB1-AMPK, and EGF-like domain, extracellular: H696_05520, H696_05740, H696_04832, H696_04858, H696_05481, H696_04053, H696_02652, H696_01710, H696_01769, H696_01391, H696_01712, H696_00369, H696_00325, H696_00986
Aminopeptidase P, N-terminal, and Electron-transferring-flavoprotein dehydrogenase activity: H696_05598, H696_04627, H696_04656, H696_03058, H696_01966
Nucleotide-activated protein kinase complex, and Protein serine/threonine kinase activator activity: H696_04832, H696_05481, H696_01391, H696_00369, H696_00325, H696_00986
Prolyl oligopeptidase family, and Creatinase, N-terminal: H696_06101, H696_04861, H696_04824, H696_04860, H696_02230, H696_02461
Respiratory electron transport, and Peptidase M16, N-terminal: H696_09019, H696_09008, H696_09002, H696_09018, H696_09007, H696_09015, H696_09003, H696_06222, H696_09005, H696_05785, H696_09016, H696_09004, H696_05743, H696_05900, H696_05680, H696_04754, H696_05715, H696_04195, H696_04350, H696_04491, H696_04829, H696_04620, H696_04028, H696_03890, H696_04076, H696_03902, H696_03916, H696_04037, H696_03446, H696_03640, H696_02771, H696_02983, H696_01921, H696_02105, H696_01859, H696_02212, H696_02274, H696_02087, H696_02150, H696_01188, H696_03163, H696_02390, H696_01666, H696_01795, H696_01367, H696_00104, H696_01467, H696_01120, H696_00308, H696_00278, H696_01443, H696_00149, H696_00301, H696_00870, H696_00996
Respiratory electron transport, and Peptidase M16, N-terminal: H696_09019, H696_09008, H696_09002, H696_09018, H696_09007, H696_09015, H696_09003, H696_06222, H696_09005, H696_05785, H696_09016, H696_09004, H696_05743, H696_05680, H696_05715, H696_04195, H696_04350, H696_04491, H696_04829, H696_04028, H696_04076, H696_03902, H696_03916, H696_04037, H696_03446, H696_03640, H696_02771, H696_02983, H696_02105, H696_01859, H696_02212, H696_02274, H696_02087, H696_02150, H696_01188, H696_03163, H696_02390, H696_01666, H696_01367, H696_00104, H696_01467, H696_01120, H696_00308, H696_00278, H696_00149, H696_00301, H696_00870, H696_00996
Respirasome, and Peptidase M16, N-terminal: H696_09019, H696_09008, H696_09002, H696_09018, H696_09007, H696_09015, H696_09003, H696_06222, H696_09005, H696_05785, H696_09016, H696_09004, H696_05743, H696_05680, H696_04195, H696_04350, H696_04491, H696_04829, H696_04076, H696_03902, H696_03916, H696_04037, H696_03446, H696_03640, H696_02771, H696_02983, H696_02105, H696_01859, H696_02212, H696_02087, H696_02150, H696_03163, H696_02390, H696_01666, H696_01367, H696_00104, H696_01467, H696_01120, H696_00308, H696_00278, H696_00149, H696_00301, H696_00996
Respiratory chain complex, and Peptidase M16, N-terminal: H696_09019, H696_09008, H696_06222, H696_05785, H696_09004, H696_05743, H696_05680, H696_04195, H696_04350, H696_04491, H696_04829, H696_04076, H696_03902, H696_03916, H696_04037, H696_03446, H696_03640, H696_02771, H696_02983, H696_02105, H696_01859, H696_02212, H696_02087, H696_02150, H696_03163, H696_02390, H696_01666, H696_01367, H696_00104, H696_01467, H696_01120, H696_00308, H696_00278, H696_00149, H696_00301, H696_00996
NADH dehydrogenase complex: H696_09019, H696_09008, H696_06222, H696_05785, H696_05743, H696_04195, H696_04491, H696_04076, H696_03902, H696_03916, H696_03446, H696_02771, H696_02105, H696_02087, H696_03163, H696_01666, H696_00104, H696_00308, H696_00278, H696_00149, H696_00301
NADH dehydrogenase complex: H696_06222, H696_05785, H696_04195, H696_04491, H696_04076, H696_03902, H696_03916, H696_03446, H696_02771, H696_02087, H696_01666, H696_00104, H696_00308, H696_00278, H696_00149, H696_00301
NADH dehydrogenase complex: H696_04195, H696_04491, H696_04076, H696_03902, H696_03446, H696_02771, H696_02087, H696_01666, H696_00149
NADH dehydrogenase complex: H696_06222, H696_05785, H696_03916, H696_00104, H696_00308, H696_00278, H696_00301
Cytochrome complex: H696_09004, H696_05680, H696_04829, H696_03640, H696_01859, H696_02212, H696_02150, H696_02390, H696_01367, H696_01467
Cytochrome complex: H696_09004, H696_05680, H696_04829, H696_01859, H696_02150
Proton-conducting membrane transporter, and Cytochrome-c oxidase activity: H696_09002, H696_09018, H696_09007, H696_09015, H696_09003, H696_09005, H696_09016
NADH dehydrogenase complex assembly: H696_05715, H696_04028, H696_02274, H696_01188, H696_00870
Mixed, incl. Surfeit locus 1/4, and Copper ion homeostasis: H696_05900, H696_04754, H696_03890, H696_01921, H696_01443
Proton-transporting two-sector ATPase complex: H696_06380, H696_09006, H696_05747, H696_05603, H696_05777, H696_04714, H696_04339, H696_04281, H696_03759, H696_03604, H696_02708, H696_03187, H696_03559, H696_02034, H696_02194, H696_02411, H696_02861, H696_02471, H696_00127, H696_01419, H696_00578, H696_00490, H696_00106, H696_00538, H696_00553, H696_00939
Insulin receptor recycling: H696_05747, H696_05603, H696_05777, H696_04281, H696_03559, H696_02034, H696_02411, H696_02471, H696_01419, H696_00106, H696_00538, H696_00553, H696_00939
Proton-transporting V-type ATPase complex: H696_05747, H696_05777, H696_04281, H696_03559, H696_02411, H696_01419, H696_00553, H696_00939
Energy dependent regulation of mTOR by LKB1-AMPK, and Hsp90 protein: H696_05520, H696_04858, H696_02652, H696_01710, H696_01712
Mitochondrial proton-transporting ATP synthase complex: H696_06380, H696_09006, H696_04339, H696_03604, H696_02708, H696_03187, H696_02194, H696_02861, H696_00490
Mitochondrial protein import, and Mitophagy: H696_05174, H696_04798, H696_04414, H696_04455, H696_04481, H696_04556, H696_04643, H696_03879, H696_04103, H696_04528, H696_03444, H696_03368, H696_03592, H696_03600, H696_03493, H696_01932, H696_01988, H696_02170, H696_02392, H696_01915, H696_03073, H696_01934, H696_01427, H696_01093, H696_01571, H696_01645, H696_00240, H696_01665, H696_01475, H696_00396
Mitochondrial protein import, and Outer mitochondrial membrane protein complex: H696_05174, H696_04414, H696_04481, H696_04556, H696_04643, H696_03879, H696_04103, H696_04528, H696_03444, H696_03368, H696_03592, H696_01988, H696_02170, H696_02392, H696_01915, H696_03073, H696_01427, H696_01093, H696_01571, H696_01645, H696_00240, H696_01665, H696_01475
Protein targeting to mitochondrion, and Tim10-like: H696_05174, H696_04481, H696_04556, H696_04643, H696_03879, H696_04103, H696_04528, H696_03444, H696_03368, H696_01988, H696_02170, H696_02392, H696_03073, H696_01427, H696_01093, H696_01571, H696_01645, H696_00240
Protein import into mitochondrial matrix: H696_05174, H696_04643, H696_04103, H696_03444, H696_01988, H696_01427, H696_01093, H696_01571, H696_01645, H696_00240
TIM23 mitochondrial import inner membrane translocase complex: H696_04643, H696_04103, H696_03444, H696_01427, H696_01571
Tim10-like: H696_04556, H696_03879, H696_03368, H696_02392, H696_03073
Mixed, incl. Transport of nucleosides and free purine and pyrimidine bases across the plasma membrane, and PB1 domain: H696_04798, H696_04455, H696_03600, H696_03493, H696_01932, H696_01934, H696_00396
Mitochondrial calcium ion transport, and FYVE zinc finger: H696_05709, H696_05574, H696_05166, H696_05007, H696_04642, H696_03983, H696_02863, H696_02836, H696_02206, H696_01197, H696_02412, H696_01369, H696_01110, H696_01763, H696_00109, H696_01663, H696_01296, H696_00081, H696_00459, H696_00948
Mitochondrial calcium ion transport, and Negative regulation of secretion: H696_05709, H696_05574, H696_05007, H696_04642, H696_03983, H696_02863, H696_02836, H696_01197, H696_02412, H696_01369, H696_00109, H696_01296, H696_00081, H696_00459, H696_00948
Mitochondrial calcium ion transport, and Negative regulation of secretion: H696_05574, H696_05007, H696_04642, H696_02863, H696_01369, H696_00109, H696_01296, H696_00081, H696_00459, H696_00948
Band 7 domain, and Peptidase M41: H696_05007, H696_01369, H696_01296, H696_00459, H696_00948
Uniplex complex, and RUN domain: H696_05709, H696_03983, H696_02836, H696_01197, H696_02412
Iron-sulfur cluster assembly, and Metabolism of porphyrins: H696_05818, H696_05853, H696_05712, H696_05219, H696_05189, H696_04415, H696_04490, H696_04197, H696_04820, H696_04413, H696_04938, H696_04995, H696_05010, H696_03882, H696_04507, H696_04170, H696_03929, H696_02581, H696_02796, H696_02858, H696_02966, H696_03374, H696_03030, H696_03089, H696_02085, H696_02769, H696_02284, H696_02421, H696_02838, H696_02420, H696_02035, H696_01055, H696_02163, H696_00546, H696_01638, H696_00320, H696_00073
Iron-sulfur cluster assembly, and Glutaredoxin, PICOT-like: H696_05818, H696_05853, H696_05219, H696_04490, H696_04938, H696_04995, H696_05010, H696_04507, H696_04170, H696_03929, H696_02581, H696_02796, H696_02966, H696_03030, H696_02769, H696_02284, H696_02421, H696_02838, H696_02420, H696_02035, H696_02163, H696_01638, H696_00320
Mitochondrial iron-sulfur cluster biogenesis, and Iron-sulfur cluster assembly: H696_05853, H696_05219, H696_04938, H696_05010, H696_04507, H696_03929, H696_02796, H696_02769, H696_02284, H696_02421, H696_02838, H696_02420, H696_02035, H696_01638
Mitochondrial iron-sulfur cluster biogenesis: H696_05853, H696_05219, H696_04938, H696_05010, H696_02769, H696_01638
